# Teichoic acid biosynthesis - Pseudomonas tolaasii
KEGG pathway ptol00552
Organism: Pseudomonas tolaasii (Prokaryotes > Bacteria > other Gammaproteobacteria > Pseudomonas)
Derived from the reference map by orthology, which does not show that the pathway is active here.
Only part of this genome's gene assignments is listed here.
Class: Metabolism > Glycan biosynthesis and metabolism

Teichoic acids (TAs) are a class of cell surface glycopolymers found in the cell wall of Gram-positive bacteria. They are anionic polymers consisting of glycerol phosphate (GroP) or ribitol phosphate (RboP) repeat units linked by phosphodiester bonds. There are two types of teichoic acids: wall teichoic acid (WTA), which is attached to peptidoglycan by a disaccharide linkage unit, and lipoteichoic acid (LTA), which is attached to the plasma membrane by the Glc-DAG anchor. The repat units of both WTA and LTA may further be modified by glycosyl residues and/or D-alanine esters, generating structural variations.

Reactions
- UDP-N-acetyl-alpha-D-glucosamine => UDP-2-acetamido-4-dehydro-2,6-dideoxyglucose. UDP-N-acetyl-alpha-D-glucosamine <=> UDP-2-acetamido-4-dehydro-2,6-dideoxyglucose + H2O (R10266, EC 4.2.1.135). Catalysed by UDP-N-acetylglucosamine 4,6-dehydratase: I7845_08150.
